A KEGG organism pathway
Organism: Granulosicoccus antarcticus (Prokaryotes > Bacteria > other Gammaproteobacteria > Granulosicoccus)
The steps and any description are KEGG's general ones. This genome's genes are matched to them by orthology.

## Reactions
* Homogentisate => 4-Maleylacetoacetate. Homogentisate + Oxygen <=> 4-Maleylacetoacetate (R02519, EC 1.13.11.5). Catalysed by homogentisate 1,2-dioxygenase: hmgA (IMCC3135_20580).
* 4-Maleylacetoacetate <=> 4-Fumarylacetoacetate (R03181, EC 5.2.1.2). Catalysed by maleylacetoacetate isomerase: nagL_1 (IMCC3135_20605).
* 4-Fumarylacetoacetate => Fumarate + Acetoacetate. Acetoacetate + Fumarate <=> 4-Fumarylacetoacetate + H2O (R01364, EC 3.7.1.2). Catalysed by fumarylacetoacetase: IMCC3135_20585.
* Lactoyl-CoA => (S)-Lactate. Lactoyl-CoA + Acetate <=> (S)-Lactate + Acetyl-CoA (R05508, EC 2.8.3.1). Catalysed by propionate CoA-transferase: carA_2 (IMCC3135_17435).
* Acrylonitrile => Acrylamide. Acrylamide <=> Acrylonitrile + H2O (R05379, EC 4.2.1.84). Catalysed by nitrile hydratase subunit alpha: IMCC3135_04615; nitrile hydratase subunit beta: IMCC3135_04610.
* Acrylamide => Acrylic acid. Acrylic acid + Ammonia <=> Acrylamide + H2O (R05551, EC 3.5.1.4). Catalysed by amidase: amiB2 (IMCC3135_16085).
* Phenylacetaldehyde => Phenylacetic acid. Phenylacetaldehyde + NAD+ + H2O <=> Phenylacetic acid + NADH + H+ (R02536, EC 1.2.1.39). Catalysed by phenylacetaldehyde dehydrogenase: feaB_1 (IMCC3135_14185).
* Phenylacetonitrile => 2-Phenylacetamide. Phenylacetonitrile + H2O <=> 2-Phenylacetamide (R07854, EC 4.2.1.84). Catalysed by nitrile hydratase subunit alpha: IMCC3135_04615; nitrile hydratase subunit beta: IMCC3135_04610.
* 2-Phenylacetamide => Phenylacetic acid. 2-Phenylacetamide + H2O <=> Phenylacetic acid + Ammonia (R02540, EC 3.5.1.4). Catalysed by amidase: amiB2.
* Phenylacetonitrile => Phenylacetic acid. Phenylacetonitrile + 2 H2O <=> Phenylacetic acid + Ammonia (R07855, EC 3.5.5.1). Catalysed by nitrilase: IMCC3135_05125, nitA (IMCC3135_18435).

The pathway described above: Styrene degradation - Granulosicoccus antarcticus
KEGG pathway gai00643
Class: Metabolism > Xenobiotics biodegradation and metabolism
